Pathway: Propanoate metabolism - Arachidicoccus soli
KEGG pathway ark00640
Organism: Arachidicoccus soli (Prokaryotes > Bacteria > Bacteroidota > Arachidicoccus)
Derived from the reference map by orthology, which does not show that the pathway is active here.
Class: Metabolism > Carbohydrate metabolism

## Reactions
  Propenoyl-CoA <=> 3-Hydroxypropionyl-CoA. 3-Hydroxypropionyl-CoA <=> Propenoyl-CoA + H2O (R03045, EC 4.2.1.17). Catalysed by 3-hydroxyacyl-CoA dehydrogenase / enoyl-CoA hydratase / 3-hydroxybutyryl-CoA epimerase: D6B99_01730.
  Oxaloacetate + Propanoyl-CoA <=> 2-Methylcitrate. 2-Methylcitrate + CoA <=> Propanoyl-CoA + Oxaloacetate + H2O (R00931, EC 2.3.3.5). Catalysed by 2-methylcitrate synthase: D6B99_01720.
  2-Methylcitrate => (Z)-But-2-ene-1,2,3-tricarboxylate. 2-Methylcitrate <=> (Z)-But-2-ene-1,2,3-tricarboxylate + H2O (R04424, EC 4.2.1.79). Catalysed by 2-methylcitrate dehydratase: D6B99_01725.
  (2S,3R)-3-Hydroxybutane-1,2,3-tricarboxylate <=> Succinate. (2S,3R)-3-Hydroxybutane-1,2,3-tricarboxylate <=> Pyruvate + Succinate (R00409, EC 4.1.3.30). Catalysed by methylisocitrate lyase: D6B99_01715.
  Propanoyl-CoA <=> Propionyladenylate. Propionyladenylate + CoA <=> AMP + Propanoyl-CoA (R00926, EC 6.2.1.1). Catalysed by acetyl-CoA synthetase: acs (D6B99_16000).
  Propionyladenylate <=> Propanoate. ATP + Propanoate <=> Diphosphate + Propionyladenylate (R01354, EC 6.2.1.1). Catalysed by acetyl-CoA synthetase: acs.
  Enzyme N6-(dihydrolipoyl)lysine => Enzyme N6-(lipoyl)lysine. Enzyme N6-(dihydrolipoyl)lysine + NAD+ <=> Enzyme N6-(lipoyl)lysine + NADH + H+ (R07618, EC 1.8.1.4). Catalysed by dihydrolipoyl dehydrogenase: lpdA (D6B99_05095).
  Acetyl-CoA => Malonyl-CoA. ATP + Acetyl-CoA + HCO3- <=> ADP + Orthophosphate + Malonyl-CoA (R00742, EC 6.4.1.2). Catalysed by acetyl-CoA carboxylase, biotin carboxylase subunit: accC (D6B99_02030); acetyl-CoA carboxylase carboxyl transferase subunit alpha: D6B99_05105; acetyl-CoA carboxylase carboxyl transferase subunit beta: D6B99_04250; acetyl-CoA carboxylase biotin carboxyl carrier protein: accB (D6B99_02025).
  Succinate <=> Succinyl-CoA. ATP + Succinate + CoA <=> ADP + Orthophosphate + Succinyl-CoA (R00405, EC 6.2.1.5). Catalysed by succinyl-CoA synthetase alpha subunit: sucD (D6B99_05735); succinyl-CoA synthetase beta subunit: D6B99_13150.
  Glycerone phosphate => Methylglyoxal. Glycerone phosphate <=> Methylglyoxal + Orthophosphate (R01016, EC 4.2.3.3). Catalysed by methylglyoxal synthase: D6B99_02940.

## Modules complete in this genome
  Methylcitrate cycle (M00982)
